Dimethylallyl diphosphate biosynthesis in Martinezella leucaenae

Class: Isoprenoid biosynthesis. Proteins placed by automatic annotation (unreviewed entries).

Sub-pathway: dimethylallyl diphosphate from (2E)-4-hydroxy-3-methylbutenyl diphosphate
Step 1 of 1: 4-hydroxy-3-methylbut-2-enyl diphosphate reductase (EC 1.17.7.4). Genes: ispH (GGE60_002576, A0A7W6ZTU3)
  isopentenyl diphosphate + 2 oxidized [2Fe-2S]-[ferredoxin] + H2O = (2E)-4-hydroxy-3-methylbut-2-enyl diphosphate + 2 reduced [2Fe-2S]-[ferredoxin] + 2 H(+) [RHEA:24488]
  dimethylallyl diphosphate + 2 oxidized [2Fe-2S]-[ferredoxin] + H2O = (2E)-4-hydroxy-3-methylbut-2-enyl diphosphate + 2 reduced [2Fe-2S]-[ferredoxin] + 2 H(+) [RHEA:24825]
